Amino acid metabolism > degradation > cysteine > sulfur dioxygenase
Sequoiadendron giganteum, MapMan bin assignment (PLAZA 5.0)

Identifier: 4.2.6.2
Parent bin: Amino acid metabolism > degradation > cysteine

Genes assigned to this bin (1):
- SEGI_02719
